Folate metabolism in Actinomyces georgiae DSM 6843
Subsystem of AGORA2 Actinomyces georgiae DSM 6843, a genome-scale metabolic model of Actinomyces georgiae DSM 6843, version 2.01. It holds 18 reactions and 12 genes.

- chorismate + L-glutamine → 4-amino-4-deoxychorismate + L-glutamate in the cytosol. 4-amino-4-deoxychorismate synthase (EC 2.6.1.85), encoded by g.207006.CDS.1820 or g.207006.CDS.1820 or g.207006.CDS.347.
- ATP + Dihydropteroate + L-glutamate → ADP + 7,8-Dihydrofolate + H+ + phosphate in the cytosol. dihydrofolate synthase (EC 6.3.2.12), encoded by g.207006.CDS.2099 and g.207006.CDS.2099.
- 7,8-Dihydrofolate + NADP+ ⇌ Folate + NADPH in the cytosol. dihydrofolate reductase (EC 1.5.1.3), encoded by g.207006.CDS.298.
- 7,8-Dihydrofolate + H+ + NADPH ⇌ NADP+ + 5,6,7,8-Tetrahydrofolate in the cytosol. Dihydrofolate Reductase (EC 1.5.1.3), encoded by g.207006.CDS.298.
- ATP + L-glutamate + 5,6,7,8-Tetrahydrofolate → ADP + H+ + phosphate + Tetrahydrofolyl-[Glu](2) in the cytosol. TetrahydrofolateL-glutamate gamma-ligase (ADP-forming) (EC 6.3.2.17), encoded by g.207006.CDS.2099 and g.207006.CDS.2099.
- 5-Formiminotetrahydrofolate + L-glutamate ⇌ N-Formimidoyl-L-glutamate + H+ + 5,6,7,8-Tetrahydrofolate in the cytosol. Glutamate formiminotransferase (EC 2.1.2.5) @ Glutamate formyltransferase, encoded by g.207006.CDS.1372.
- 10-Formyltetrahydrofolate + ATP + 4 L-glutamate → 10-formyltetrahydrofolate-[Glu](5) + ADP + 3 H2O + H+ + phosphate in the cytosol. Folylpolyglutamate Synthetase (10Fthf) (EC 6.3.2.17), encoded by g.207006.CDS.2099 and g.207006.CDS.2099.
- 2-Amino-4-hydroxy-6-hydroxymethyl-7,8-dihydropteridine + 4-Aminobenzoate → Dihydropteroate + H2O in the cytosol. dihydropteroate synthase (EC 2.5.1.15), encoded by g.207006.CDS.1928.
- 5-formyltetrahydrofolate(2-) + ATP → ADP + 5,10-Methenyltetrahydrofolate + phosphate in the cytosol. 5-Formethyltetrahydrofolate Cyclo-Ligase (EC 6.3.3.2), encoded by g.207006.CDS.577 or g.207006.CDS.446.
- H2O + 5,10-Methenyltetrahydrofolate ⇌ 10-Formyltetrahydrofolate + H+ in the cytosol. Methenyltetrahydrofolate Cyclohydrolase (EC 3.5.4.9), encoded by g.207006.CDS.1277 and g.207006.CDS.1277.
- 10-Formyltetrahydrofolate + H2O → Formate + H+ + 5,6,7,8-Tetrahydrofolate in the cytosol. formyltetrahydrofolate deformylase (EC 3.5.1.10), encoded by g.207006.CDS.1827.
- 5,10-Methylenetetrahydrofolate + NADP+ ⇌ 5,10-Methenyltetrahydrofolate + NADPH in the cytosol. Methylenetetrahydrofolate Dehydrogenase (NADP) (EC 1.5.1.5), encoded by g.207006.CDS.1277 and g.207006.CDS.1277.
- 2-Amino-4-hydroxy-6-hydroxymethyl-7,8-dihydropteridine + ATP → 2-Amino-4-hydroxy-6-hydroxymethyl-7,8-dihydropteridine diphosphate + AMP + H+ in the cytosol. 2-amino-4-hydroxy-6-hydroxymethyldihydropteridine diphosphokinase (EC 2.7.6.3), encoded by g.207006.CDS.1032.
- 2-Amino-4-hydroxy-6-hydroxymethyl-7,8-dihydropteridine diphosphate + 4-Aminobenzoate → Dihydropteroate + Diphosphate in the cytosol. dihydropteroate synthase (EC 2.5.1.15), encoded by g.207006.CDS.1928.
- GTP + H2O → Formamidopyrimidine nucleoside triphosphate in the cytosol. GTP 7, 8-8, 9-Dihydrolase (EC 3.5.4.16), encoded by g.207006.CDS.1797.
- Formamidopyrimidine nucleoside triphosphate + H2O → 2,5-Diaminopyrimidine nucleoside triphosphate + Formate + H+ in the cytosol. Formamidopyrimidine Nucleoside Triphosphate 7, 8-8, 9-Dihydrolase (EC 3.5.4.16), encoded by g.207006.CDS.1797.
- 2,5-Diaminopyrimidine nucleoside triphosphate → 2,5-Diamino-6-(5-triphosphoryl-3,4-trihydroxy-2-oxopentyl)- amino-4-oxopyrimidine in the cytosol. GTP 7, 8-8, 9-Dihydrolase (EC 3.5.4.16), encoded by g.207006.CDS.1797.
- 7,8-dihydroneopterin 3-triphosphate(4-) + H2O → 2,5-Diamino-6-(5-triphosphoryl-3,4-trihydroxy-2-oxopentyl)- amino-4-oxopyrimidine in the cytosol. 2-Amino-4-Hydroxy-6- (Erythro-1, 2, 3-Trihydroxypropyl) Dihydropteridine Triphosphate 7, 8-8, 9-Dihydrolase (EC 3.5.4.16), encoded by g.207006.CDS.1797.

Genes: g.207006.CDS.1820, g.207006.CDS.347, g.207006.CDS.298, g.207006.CDS.2099, g.207006.CDS.1928, g.207006.CDS.577, g.207006.CDS.446, g.207006.CDS.1827, g.207006.CDS.1372, g.207006.CDS.1032, g.207006.CDS.1277, g.207006.CDS.1797